A KEGG organism pathway
Organism: Panthera leo (lion) (Eukaryotes > Animals > Mammals > Carnivora)
Derived from the reference map by orthology, which does not show that the pathway is active here.

[Reactions]
Phosphatidylcholine => Linoleate. Phosphatidylcholine + H2O <=> 1-Acyl-sn-glycero-3-phosphocholine + Linoleate (R07064, EC 3.1.1.4). Catalysed by secretory phospholipase A2: PLA2G12B (122202156), PLA2G1B (122203439), PLA2G3 (122203940), 122209554, PLA2G2C (122227286), PLA2G2D (122227475), PLA2G2F (122227590), 122228107, PLA2G5 (122228296); phospholipase B1, membrane-associated: PLB1 (122216475); cytosolic phospholipase A2: PLA2G4A (122212362), PLA2G4F (122222140), PLA2G4E (122222141), PLA2G4D (122222555); calcium-independent phospholipase A2: PLA2G6 (122225123); HRAS-like suppressor 3: 122200143.
Linoleate => 9(10)-EpOME. Linoleate + Oxygen + NADPH + H+ <=> 9(10)-EpOME + NADP+ + H2O (R07055, EC 1.14.14.1, 1.14.14.-). Catalysed by cytochrome P450 family 1 subfamily A2: 122221159; cytochrome P450 family 2 subfamily E1: 122202043; cytochrome P450 family 2 subfamily J: 122227418.
Linoleate => 12(13)-EpOME. Linoleate + Oxygen + NADPH + H+ <=> 12(13)-EpOME + NADP+ + H2O (R07056, EC 1.14.14.1, 1.14.14.-). Catalysed by cytochrome P450 family 1 subfamily A2: 122221159; cytochrome P450 family 2 subfamily E1: 122202043; cytochrome P450 family 2 subfamily J: 122227418.

The pathway described above: Linoleic acid metabolism - Panthera leo (lion)
KEGG pathway plez00591
Class: Metabolism > Lipid metabolism
